Nitrotoluene degradation - Burkholderia anthina
KEGG pathway bann00633
Organism: Burkholderia anthina (Prokaryotes > Bacteria > Betaproteobacteria > Burkholderia)
Projected from a reference pathway through KEGG orthologs, so not all of it need apply to this organism.
Only part of this genome's gene assignments is listed here.
Class: Metabolism > Xenobiotics biodegradation and metabolism

Reactions:
- Trinitrotoluene => 4-Hydroxylamino-2,6-dinitrotoluene. Trinitrotoluene + 2 NADPH + 2 H+ <=> 4-Hydroxylamino-2,6-dinitrotoluene + 2 NADP+ + H2O (R08014, EC 1.-.-.-). Catalysed by N-ethylmaleimide reductase: JFN94_25675.
- Trinitrotoluene => 4-Hydroxylamino-2,6-dinitrotoluene. Trinitrotoluene + 2 NADH + 2 H+ <=> 4-Hydroxylamino-2,6-dinitrotoluene + 2 NAD+ + H2O (R08017, EC 1.-.-.-). Catalysed by N-ethylmaleimide reductase: JFN94_25675.
- Trinitrotoluene => 2-Hydroxylamino-4,6-dinitrotoluene. Trinitrotoluene + 2 NADH + 2 H+ <=> 2-Hydroxylamino-4,6-dinitrotoluene + 2 NAD+ + H2O (R08042, EC 1.-.-.-). Catalysed by N-ethylmaleimide reductase: JFN94_25675.
